A KEGG organism pathway
Organism: Mariprofundus ferrinatatus (Prokaryotes > Bacteria > other Pseudomonadota > Mariprofundus)
Genes are placed on KEGG's reference pathway by orthology. The organism may not use every step.

## Reaction sequence 1 (genes listed for only part of it)
1) CO2 + D-Ribulose 1,5-bisphosphate => 3-Phospho-D-glycerate. D-Ribulose 1,5-bisphosphate + CO2 + H2O <=> 2 3-Phospho-D-glycerate (R00024, EC 4.1.1.39). Catalysed by ribulose-bisphosphate carboxylase large chain: Ga0123462_0891.
2) 3-Phospho-D-glycerate => 3-Phospho-D-glyceroyl phosphate. ATP + 3-Phospho-D-glycerate <=> ADP + 3-Phospho-D-glyceroyl phosphate (R01512, EC 2.7.2.3). Catalysed by phosphoglycerate kinase: Ga0123462_0767.
3) 3-Phospho-D-glyceroyl phosphate => D-Glyceraldehyde 3-phosphate. D-Glyceraldehyde 3-phosphate + Orthophosphate + NAD+ <=> 3-Phospho-D-glyceroyl phosphate + NADH + H+ (R01061, EC 1.2.1.12). Catalysed by glyceraldehyde 3-phosphate dehydrogenase (phosphorylating): Ga0123462_0768.
4) D-Glyceraldehyde 3-phosphate <=> Glycerone phosphate (R01015, EC 5.3.1.1). Catalysed by triosephosphate isomerase (TIM): Ga0123462_0019.
5) D-Glyceraldehyde 3-phosphate + Glycerone phosphate => D-Fructose 1,6-bisphosphate. D-Fructose 1,6-bisphosphate <=> Glycerone phosphate + D-Glyceraldehyde 3-phosphate (R01068, EC 4.1.2.13). Catalysed by fructose-bisphosphate aldolase, class II: Ga0123462_0765.
6) D-Fructose 1,6-bisphosphate => D-Fructose 6-phosphate. D-Fructose 1,6-bisphosphate + H2O <=> D-Fructose 6-phosphate + Orthophosphate (R00762, EC 3.1.3.11). Catalysed by fructose-1,6-bisphosphatase II: Ga0123462_0770; fructose-1,6-bisphosphatase I: Ga0123462_1832.
7) D-Fructose 6-phosphate + D-Glyceraldehyde 3-phosphate <=> D-Erythrose 4-phosphate + D-Xylulose 5-phosphate (R01067, EC 2.2.1.1). Catalysed by transketolase: Ga0123462_0769.
8) D-Erythrose 4-phosphate + Glycerone phosphate => Sedoheptulose 1,7-bisphosphate. Sedoheptulose 1,7-bisphosphate <=> Glycerone phosphate + D-Erythrose 4-phosphate (R01829, EC 4.1.2.13). Catalysed by fructose-bisphosphate aldolase, class II: Ga0123462_0765.
9) From the product of step 7: D-Erythrose 4-phosphate + D-Fructose 6-phosphate => Sedoheptulose 7-phosphate + D-Glyceraldehyde 3-phosphate. Sedoheptulose 7-phosphate + D-Glyceraldehyde 3-phosphate <=> D-Erythrose 4-phosphate + D-Fructose 6-phosphate (R08575, EC 2.2.1.2). Catalysed by transaldolase: Ga0123462_2152.
10) From the product of step 8: Sedoheptulose 1,7-bisphosphate => Sedoheptulose 7-phosphate. Reaction R01845. No gene is listed for this step.
11) Sedoheptulose 7-phosphate + D-Glyceraldehyde 3-phosphate <=> D-Ribose 5-phosphate + D-Xylulose 5-phosphate (R01641, EC 2.2.1.1). Catalysed by transketolase: Ga0123462_0769.
12) D-Ribose 5-phosphate <=> D-Ribulose 5-phosphate (R01056, EC 5.3.1.6). Catalysed by ribose 5-phosphate isomerase A: Ga0123462_1555.
13) From the product of step 11: D-Xylulose 5-phosphate => D-Ribulose 5-phosphate. D-Ribulose 5-phosphate <=> D-Xylulose 5-phosphate (R01529, EC 5.1.3.1). Catalysed by ribulose-phosphate 3-epimerase: Ga0123462_1366.
14) D-Ribulose 5-phosphate => D-Ribulose 1,5-bisphosphate. ATP + D-Ribulose 5-phosphate <=> ADP + D-Ribulose 1,5-bisphosphate (R01523, EC 2.7.1.19). Catalysed by phosphoribulokinase: Ga0123462_2283.

## Reaction sequence 2
1) (S)-Malate <=> Pyruvate + CO2. (S)-Malate + NADP+ <=> Pyruvate + CO2 + NADPH + H+ (R00216, EC 1.1.1.40). Catalysed by malate dehydrogenase (oxaloacetate-decarboxylating)(NADP+): Ga0123462_0313.
2) Pyruvate => Phosphoenolpyruvate. ATP + Pyruvate + Orthophosphate <=> AMP + Phosphoenolpyruvate + Diphosphate (R00206, EC 2.7.9.1). Catalysed by pyruvate, orthophosphate dikinase: Ga0123462_0894.

## Further reactions
Oxaloacetate => (S)-Malate. (S)-Malate + NAD+ <=> Oxaloacetate + NADH + H+ (R00342, EC 1.1.1.37). Catalysed by malate dehydrogenase: Ga0123462_0964.

## Compounds on the reference map, across all species
H2O; CO2; Pyruvate; Oxaloacetate; L-Alanine; L-Aspartate; Phosphoenolpyruvate; D-Fructose 6-phosphate; Glycerone phosphate; D-Ribose 5-phosphate; D-Glyceraldehyde 3-phosphate; (S)-Malate; 3-Phospho-D-glycerate; D-Ribulose 5-phosphate; D-Xylulose 5-phosphate; 3-Phospho-D-glyceroyl phosphate; D-Erythrose 4-phosphate; D-Fructose 1,6-bisphosphate; Sedoheptulose 1,7-bisphosphate; D-Ribulose 1,5-bisphosphate; Sedoheptulose 7-phosphate

Name of this pathway: Carbon fixation in photosynthetic organisms - Mariprofundus ferrinatatus
KEGG pathway mfn00710
Class: Metabolism > Energy metabolism

## Modules complete in this genome
Reductive pentose phosphate cycle (Calvin cycle) (M00165)
CAM (Crassulacean acid metabolism), light (M00169)

## Related pathways
Glycolysis / Gluconeogenesis; Phenylalanine, tyrosine and tryptophan biosynthesis; Glyoxylate and dicarboxylate metabolism; Other carbon fixation pathways
